Organism: Bipolaris oryzae ATCC 44560. Proteins placed by automatic annotation (unreviewed entries).

Member: ribonucleoside-diphosphate reductase (EC 1.17.4.1). Genes: COCMIDRAFT_6805 (W6YWN2)
  a 2'-deoxyribonucleoside 5'-diphosphate + [thioredoxin]-disulfide + H2O = a ribonucleoside 5'-diphosphate + [thioredoxin]-dithiol [RHEA:23252]

Pathway: DNA replication (genetic information processing) in Bipolaris oryzae ATCC 44560.
